Lactobacillus otakiensis DSM 19908 = JCM 15040 (Tjmoutinho/Lactobacillus): Glycine, serine and threonine metabolism
Organism: Lentilactobacillus otakiensis DSM 19908 = JCM 15040
19 reactions and 28 genes.
The model file names no subsystems; reactions are grouped by the subsystem or pathway that their identifiers have in BiGG, VMH, KEGG or MetaCyc, so a group may be only a fragment of its pathway.

1. ATP:L-aspartate 4-phosphotransferase, EC 2.7.2.4
   ATP + L-Aspartate <-> ADP + 4-Phospho-L-aspartate  (cytosol)
   Genes: (1423780_._4_._peg_._2272 or 1423780_._4_._peg_._72) or 1423780_._4_._peg_._784

2. L-Aspartate-4-semialdehyde:NADP+ oxidoreductase (phosphorylating), EC 1.2.1.11
   NADPH + H+ + 4-Phospho-L-aspartate -> NADP + Phosphate + L-Aspartate4-semialdehyde  (cytosol)
   Genes: 1423780_._4_._peg_._2279 or 1423780_._4_._peg_._2279

3. L-Homoserine:NAD+ oxidoreductase, EC 1.1.1.3
   NAD + L-Homoserine <-> NADH + H+ + L-Aspartate4-semialdehyde  (cytosol)
   Genes: 1423780_._4_._peg_._71 or 1423780_._4_._peg_._71

4. L-Homoserine:NADP+ oxidoreductase, EC 1.1.1.3
   NADP + L-Homoserine <-> NADPH + H+ + L-Aspartate4-semialdehyde  (cytosol)
   Genes: 1423780_._4_._peg_._71 or 1423780_._4_._peg_._71

5. ATP:(R)-glycerate 3-phosphotransferase, EC 2.7.1.31
   ATP + Glycerate <-> ADP + H+ + 3-Phosphoglycerate  (cytosol)
   Genes: 1423780_._4_._peg_._6 or 1423780_._4_._peg_._121

6. 3-Phospho-D-glycerate:NAD+ 2-oxidoreductase, EC 1.1.1.95
   NAD + 3-Phosphoglycerate <-> NADH + H+ + 3-Phosphonooxypyruvate  (cytosol)
   Genes: 1423780_._4_._peg_._1023 or 1423780_._4_._peg_._1861 or 1423780_._4_._peg_._2060 or 1423780_._4_._peg_._2166 or 1423780_._4_._peg_._230 or 1423780_._4_._peg_._569

7. 3-Phosphoserine:2-oxoglutarate aminotransferase, EC 2.6.1.52
   2-Oxoglutarate + phosphoserine <-> L-Glutamate + 3-Phosphonooxypyruvate  (cytosol)
   Genes: 1423780_._4_._peg_._568

8. D-Glycerate:NADP+ 2-oxidoreductase, EC 1.1.1.79, 1.1.1.81
   NADP + Glycerate <-> NADPH + H+ + Hydroxypyruvate  (cytosol)
   Genes: 1423780_._4_._peg_._2006 or 1423780_._4_._peg_._2006

9. D-Glycerate:NAD+ 2-oxidoreductase, EC 1.1.1.26, 1.1.1.29, 1.1.1.81
   NAD + Glycerate <-> NADH + H+ + Hydroxypyruvate  (cytosol)
   Genes: 1423780_._4_._peg_._2006 or 1423780_._4_._peg_._2006 or 1423780_._4_._peg_._2006

10. ATP:L-homoserine O-phosphotransferase, EC 2.7.1.39
   ATP + L-Homoserine <-> ADP + H+ + O-Phospho-L-homoserine  (cytosol)
   Genes: 1423780_._4_._peg_._69

11. O-phospho-L-homoserine phosphate-lyase (adding water;L-threonine-forming), EC 4.2.3.1, 4.2.99.2
   H2O + O-Phospho-L-homoserine -> Phosphate + L-Threonine  (cytosol)
   Genes: 1423780_._4_._peg_._70

12. rxn12191, EC 1.1.1.-, 1.1.1.1
   NADP + Choline <-> NADPH + H+ + Betaine aldehyde  (cytosol)
   Genes: 1423780_._4_._peg_._1024 or 1423780_._4_._peg_._1402 or 1423780_._4_._peg_._1529 or 1423780_._4_._peg_._2120 or 1423780_._4_._peg_._810

13. choline dehydrogenase, EC 1.1.1.1
   NAD + Choline <-> NADH + H+ + Betaine aldehyde  (cytosol)
   Genes: 1423780_._4_._peg_._1024 or 1423780_._4_._peg_._1402 or 1423780_._4_._peg_._1529 or 1423780_._4_._peg_._2120 or 1423780_._4_._peg_._810

14. L-cystathionine cysteine-lyase (deaminating; 2-oxobutanoate-forming), EC 4.4.1.1
   H2O + Cystathionine -> NH3 + L-Cysteine + 2-Oxobutyrate  (cytosol)
   Genes: 1423780_._4_._peg_._186

15. D-serine ammonia-lyase, EC 4.3.1.18
   D-Serine -> NH3 + Pyruvate  (cytosol)
   Genes: 1423780_._4_._peg_._116

16. S-Adenosyl-L-methionine:glycine N-methyltransferase, EC 2.1.1.156, 2.1.1.162, 2.1.1.20
   S-Adenosyl-homocysteine + H+ + Sarcosine -> S-Adenosyl-L-methionine + Glycine  (cytosol)

17. 5,10-Methylenetetrahydrofolate:glycine hydroxymethyltransferase, EC 2.1.2.1
   H2O + Glycine + 5-10-Methylenetetrahydrofolate <-> L-Serine + Tetrahydrofolate  (cytosol)
   Genes: 1423780_._4_._peg_._1073

18. L-serine hydro-lyase [adding 1-C-(indol-3-yl)glycerol 3-phosphate; L-tryptophan and glyceraldehyde-3-phosphate-forming], EC 4.2.1.20
   L-Serine + Indoleglycerol phosphate -> H2O + L-Tryptophan + Glyceraldehyde3-phosphate  (cytosol)
   Genes: 1423780_._4_._peg_._164 and 1423780_._4_._peg_._165

19. S-aminomethyldihydrolipoylprotein:(6S)-tetrahydrofolate aminomethyltransferase (ammonia-forming), EC 2.1.2.10
   Tetrahydrofolate + S-Aminomethyldihydrolipoylprotein -> NH3 + 5-10-Methylenetetrahydrofolate + Dihydrolipolprotein  (cytosol)
   Genes: 1423780_._4_._peg_._477

Genes: 1423780_._4_._peg_._2272, 1423780_._4_._peg_._72, 1423780_._4_._peg_._784, 1423780_._4_._peg_._6, 1423780_._4_._peg_._121, 1423780_._4_._peg_._1073, 1423780_._4_._peg_._71, 1423780_._4_._peg_._2279, 1423780_._4_._peg_._2006, 1423780_._4_._peg_._69, 1423780_._4_._peg_._1024, 1423780_._4_._peg_._1402, 1423780_._4_._peg_._1529, 1423780_._4_._peg_._2120, 1423780_._4_._peg_._810, 1423780_._4_._peg_._70, 1423780_._4_._peg_._1023, 1423780_._4_._peg_._1861, 1423780_._4_._peg_._2060, 1423780_._4_._peg_._2166, 1423780_._4_._peg_._230, 1423780_._4_._peg_._569, 1423780_._4_._peg_._477, 1423780_._4_._peg_._186, 1423780_._4_._peg_._116, 1423780_._4_._peg_._164, 1423780_._4_._peg_._165, 1423780_._4_._peg_._568